N-acetylneuraminate metabolism in Jonesia denitrificans DSM 20603

Class: Amino-sugar metabolism. Proteins placed by automatic annotation (unreviewed entries).

Member: N-acylneuraminate cytidylyltransferase (EC 2.7.7.43). Genes: Jden_0844 (C7R2D5)
  an N-acylneuraminate + CTP = a CMP-N-acyl-beta-neuraminate + diphosphate [RHEA:11344]
